# Bacterial chemotaxis - Phototrophicus methaneseepsis
KEGG pathway pmet02030
Organism: Phototrophicus methaneseepsis (Prokaryotes > Bacteria > Chloroflexota > Phototrophicus)
Projected from a reference pathway through KEGG orthologs, so not all of it need apply to this organism.
Class: Cellular Processes > Cell motility

Interactions and regulation (reference wiring, genes placed by orthology)
Key: -> activation, -| inhibition, => induced expression, =| repressed expression, --- binding, -+- dissociation, ..> indirect effect, -/- lost interaction, ... state change.
G4Y79_09920 [cheA] -> G4Y79_11450 [cheY]; cheB/G4Y79_18860 [cheB]/G4Y79_18865 [cheBR] (phosphorylation)
Maltose -> G4Y79_17765 [malE]
Dipeptide -> G4Y79_11365 [dppA]

Genes
G4Y79_17765: extracellular solute-binding protein [K10108]
G4Y79_11365: ABC transporter substrate-binding protein [K12368]
G4Y79_09920: hybrid sensor histidine kinase/response regulator [K03407; EC 2.7.13.3]
G4Y79_09900: chemotaxis protein CheW [K03408]
G4Y79_09935: chemotaxis protein CheW [K03408]
G4Y79_11450: response regulator [K03413]
cheB (G4Y79_09915): chemotaxis-specific protein-glutamate methyltransferase CheB [K03412; EC 3.1.1.61, 3.5.1.44]
G4Y79_18860: chemotaxis protein CheB [K03412; EC 3.1.1.61, 3.5.1.44]
G4Y79_18865: PAS domain-containing protein [K13924; EC 2.1.1.80, 3.1.1.61]
